# Biosynthesis of various plant secondary metabolites - Achromobacter seleniivolatilans
KEGG pathway asel00999
Organism: Achromobacter seleniivolatilans (Prokaryotes > Bacteria > Betaproteobacteria > Achromobacter)
The steps and any description are KEGG's general ones. This genome's genes are matched to them by orthology.
Class: Metabolism > Biosynthesis of other secondary metabolites

Reactions
- L-Methionine => S-Adenosyl-L-methionine. Orthophosphate + Diphosphate + S-Adenosyl-L-methionine <=> ATP + L-Methionine + H2O (R00177, EC 2.5.1.6). Catalysed by S-adenosylmethionine synthetase: metK (RAS12_22795).
- 3-Dehydroshikimate => 3,5-Dehydroshikimate. 3-Dehydroshikimate + NADP+ <=> 3,5-Dehydroshikimate + NADPH + H+ (R12885, EC 1.1.1.25). Catalysed by shikimate dehydrogenase: aroE (RAS12_19020).
